# Protein biosynthesis > organelle machinery > mitochondrial ribosome > large ribosomal subunit proteome > component mtRPL2-C-terminal

Organism: Hordeum vulgare
Source: MapMan bin assignment (PLAZA 5.0)

Genes assigned to this bin (2):
- Horvu_MOREX_1H01G015200
- Horvu_MOREX_3H01G012900

Identifier: 17.7.1.1.3
Parent bin: Protein biosynthesis > organelle machinery > mitochondrial ribosome > large ribosomal subunit proteome
